Vesicle trafficking > multi-pathway trafficking regulation > clathrin coated vesicle (CCV) machinery > AP-4 vacuole cargo adaptor complex > large subunit beta (AP4B)
Cucumis sativus, MapMan bin assignment (MapMan store resource 536)

Identifier: 22.5.1.5.2
Parent bin: Vesicle trafficking > multi-pathway trafficking regulation > clathrin coated vesicle (CCV) machinery > AP-4 vacuole cargo adaptor complex

Genes assigned to this bin (1):
- csav3_3g047380
